# Carbohydrate metabolism > nucleotide sugar biosynthesis > UDP-N-acetylglucosamine biosynthesis > de novo biosynthesis > glutamine:fructose-6-phosphate amidotransferase

Organism: Oryza sativa ssp. japonica
Source: MapMan bin assignment (PLAZA 5.0)

Genes assigned to this bin (1):
- LOC4351413 (glutamine--fructose-6-phosphate aminotransferase [isomerizing] 1)

Identifier: 3.13.9.1.1
Parent bin: Carbohydrate metabolism > nucleotide sugar biosynthesis > UDP-N-acetylglucosamine biosynthesis > de novo biosynthesis
